Protoheme biosynthesis in Kitasatospora gansuensis

Class: Porphyrin-containing compound metabolism. Proteins placed by automatic annotation (unreviewed entries).

Member: coproporphyrinogen III oxidase (coproporphyrin-forming) (EC 1.3.3.15). Genes: F4556_001939 (A0A7W7S9L2)
  coproporphyrinogen III + 3 O2 = coproporphyrin III + 3 H2O2 [RHEA:43436]
Member: coproporphyrin ferrochelatase (EC 4.99.1.9). Genes: cpfC (F4556_002022, A0A7W7SA35)
  Fe-coproporphyrin III + 2 H(+) = coproporphyrin III + Fe(2+) [RHEA:49572]
